Selenocysteinyl-tRNA(Sec) biosynthesis in Leekyejoonella antrihumi

Class: Aminoacyl-tRNA biosynthesis. Proteins placed by automatic annotation (unreviewed entries).

Sub-pathway: L-seryl-tRNA(Sec) from L-serine and tRNA(Sec)
Step 1 of 1: serine--tRNA ligase (EC 6.1.1.11). Genes: serS (FGL98_02745, A0A563E8M2)
  tRNA(Sec) + L-serine + ATP = L-seryl-tRNA(Sec) + AMP + diphosphate + H(+) [RHEA:42580]
  tRNA(Ser) + L-serine + ATP = L-seryl-tRNA(Ser) + AMP + diphosphate + H(+) [RHEA:12292]

Sub-pathway: selenocysteinyl-tRNA(Sec) from L-seryl-tRNA(Sec) (bacterial route)
Step 1 of 1: L-seryl-tRNA(Sec) selenium transferase (EC 2.9.1.1). Genes: selA (FGL98_09225, A0A563E354)
  L-seryl-tRNA(Sec) + selenophosphate + H(+) = L-selenocysteinyl-tRNA(Sec) + phosphate [RHEA:22728]
